Thiamine biosynthesis in Micrococcus luteus NCTC 2665

Genome GCF_000023205.1 (Actinomycetota); 5 of 11 orthologous groups present.

- ThiC, 4-amino-2-methyl-5-hydroxymethylpyrimidine (HMP) synthase ThiC (COG0422; EC 4.1.99.17): MLUT_RS15480 (WP_010079040.1, 607 aa)
- ThiD, Hydroxymethylpyrimidine/phosphomethylpyrimidine kinase (COG0351; EC 2.7.1.49;EC 2.7.4.7): MLUT_RS13055 (WP_010079508.1, 281 aa), MLUT_RS15490 (WP_012750805.1, 279 aa)
- ThiE, Thiamine monophosphate synthase (COG0352; EC 2.5.1.3): MLUT_RS15500 (WP_010079037.1, 247 aa)
- ThiG, Thiazole synthase ThiGH, ThiG subunit (COG2022; EC 2.8.1.10): MLUT_RS15515 (WP_010079034.1, 272 aa)
- ThiL, Thiamine monophosphate kinase (COG0611; EC 2.7.4.16): MLUT_RS15875 (WP_012750818.1, 382 aa)
Not found in this genome: ThiS (COG2104), ThiI (COG0301), ThiH (COG1060), ThiM (COG2145), ThiN (COG1564), ThiR (COG1992)
